# Gltpd2
Organism: Rattus norvegicus (translated from human by orthology)
Evidence: text mining, prediction, high-throughput screens or automatic expansion of pathway diagrams; not curated as such by hand
Identifier: A0A8I5Y8A9

Text-mined or predicted regulation:
Transcription factors without a cited paper, each regulates transcription of Gltpd2: A0A8I5ZMQ8, Ets1 [ENCODE-distal, PAZAR, DoRothEA confidence D]; A6JL60, A6JMJ5, A6KID6, Cebpb, Chd2, E2f6, Egr1, Ep300, Fosl1, Gata2, Gtf2b, Jun, Jund, Max, Myc, Nelfe, Rad21, Spi1, Taf1, Tal1, Tbp, Trim28, Yy1 [ENCODE-distal]; E2f4, Foxp1, Hnf4a, Tfap2c [PAZAR, DoRothEA confidence D]